A KEGG organism pathway
Organism: Vermiphilus pyriformis (Prokaryotes > Bacteria > Bacteria incertae sedis > Vermiphilus)
The steps and any description are KEGG's general ones. This genome's genes are matched to them by orthology.

Genes:
- dnaE (KG892_00355): DNA polymerase III subunit alpha [K02337; EC 2.7.7.7]
- dnaX (KG892_01000): DNA polymerase III subunit gamma/tau [K02343; EC 2.7.7.7]
- KG892_02010: hypothetical protein [K02341; EC 2.7.7.7]
- dnaN (KG892_00765): DNA polymerase III subunit beta [K02338; EC 2.7.7.7]
- dnaB (KG892_00745): replicative DNA helicase [K02314; EC 5.6.2.3]
- dnaG (KG892_02370): DNA primase [K02316; EC 2.7.7.101]
- ssb (KG892_01250): single-stranded DNA-binding protein [K03111]
- KG892_03775: ribonuclease HII [K03470; EC 3.1.26.4]

The pathway described above: DNA replication - Vermiphilus pyriformis
KEGG pathway vpm03030
Class: Genetic Information Processing > Replication and repair

A complex network of interacting proteins and enzymes is required for DNA replication. Generally, DNA replication follows a multistep enzymatic pathway. At the DNA replication fork, a DNA helicase (DnaB or MCM complex) precedes the DNA synthetic machinery and unwinds the duplex parental DNA in cooperation with the SSB or RPA. On the leading strand, replication occurs continuously in a 5 to 3 direction, whereas on the lagging strand, DNA replication occurs discontinuously by synthesis and joining of short Okazaki fragments. In prokaryotes, the leading strand replication apparatus consists of a DNA polymerase (pol III core), a sliding clamp (beta), and a clamp loader (gamma delta complex). The DNA primase (DnaG) is needed to form RNA primers. Normally, during replication of the lagging-strand DNA template, an RNA primer is removed either by an RNase H or by the 5 to 3 exonuclease activity of DNA pol I, and the DNA ligase joins the Okazaki fragments. In eukaryotes, three DNA polymerases (alpha, delta, and epsilon) have been identified. DNA primase forms a permanent complex with DNA polymerase alpha. PCNA and RFC function as a clamp and a clamp loader. FEN 1 and RNase H1 remove the RNA from the Okazaki fragments and DNA ligase I joins the DNA.
